MapMan bin: Solute transport > channels > MIP family > small basic intrinsic protein (SIP)
Species: Triticum aestivum
Database: MapMan bin assignment (PLAZA 5.0)
Identifier: 24.3.1.4
Parent bin: Solute transport > channels > MIP family

Genes assigned to this bin (6):
LOC123085719, LOC123086318, LOC123091719, LOC123096699, LOC123097628, TraesCS4B03G0500200
